# Glycolysis / Gluconeogenesis - Treponema rectale
KEGG pathway trc00010
Organism: Treponema rectale (Prokaryotes > Bacteria > Spirochaetota > Treponema)
The steps and any description are KEGG's general ones. This genome's genes are matched to them by orthology.
Class: Metabolism > Carbohydrate metabolism

## Gluconeogenesis, oxaloacetate => fructose-6P (module M00003, partly present)
Step 1: Oxaloacetate => Phosphoenolpyruvate. GTP + Oxaloacetate <=> GDP + Phosphoenolpyruvate + CO2 (R00431, EC 4.1.1.32). Catalysed by phosphoenolpyruvate carboxykinase (GTP): DYE49_08425. Alternatively: ITP + Oxaloacetate <=> IDP + Phosphoenolpyruvate + CO2 (R00726, EC 4.1.1.32). Catalysed by phosphoenolpyruvate carboxykinase (GTP): DYE49_08425. Alternatively: ATP + Oxaloacetate <=> ADP + Phosphoenolpyruvate + CO2 (R00341, EC 4.1.1.49). Catalysed by phosphoenolpyruvate carboxykinase (ATP): pckA (DYE49_00280).
Step 2: Phosphoenolpyruvate <=> 2-Phospho-D-glycerate. 2-Phospho-D-glycerate <=> Phosphoenolpyruvate + H2O (R00658, EC 4.2.1.11). Catalysed by enolase 1/2/3: DYE49_06245.
Step 3: 2-Phospho-D-glycerate <=> 3-Phospho-D-glycerate (R01518, EC 5.4.2.11). Catalysed by 2,3-bisphosphoglycerate-dependent phosphoglycerate mutase: DYE49_03125.
Step 4: 3-Phospho-D-glycerate <=> 3-Phospho-D-glyceroyl phosphate. ATP + 3-Phospho-D-glycerate <=> ADP + 3-Phospho-D-glyceroyl phosphate (R01512, EC 2.7.2.3). Catalysed by phosphoglycerate kinase: DYE49_07950.
Step 5: 3-Phospho-D-glyceroyl phosphate <=> D-Glyceraldehyde 3-phosphate. Reaction R01061 or R01063. No gene is listed for this step.
Step 6: D-Glyceraldehyde 3-phosphate <=> Glycerone phosphate (R01015, EC 5.3.1.1). Catalysed by triosephosphate isomerase (TIM): DYE49_07180.
Step 7: Glycerone phosphate + D-Glyceraldehyde 3-phosphate <=> D-Fructose 1,6-bisphosphate. D-Fructose 1,6-bisphosphate <=> Glycerone phosphate + D-Glyceraldehyde 3-phosphate (R01068, EC 4.1.2.13). Catalysed by fructose-bisphosphate aldolase, class II: fba (DYE49_03195), DYE49_07485.
Step 8: D-Fructose 1,6-bisphosphate => D-Fructose 6-phosphate. D-Fructose 1,6-bisphosphate + H2O <=> D-Fructose 6-phosphate + Orthophosphate (R00762, EC 3.1.3.11). Catalysed by fructose-1,6-bisphosphatase III: DYE49_02120.

## Glycolysis (Embden-Meyerhof pathway), glucose => pyruvate (module M00001, partly present)
Step 1: alpha-D-Glucose => alpha-D-Glucose 6-phosphate. ATP + alpha-D-Glucose <=> ADP + alpha-D-Glucose 6-phosphate (R01786, EC 2.7.1.1). Catalysed by hexokinase: DYE49_06280.
Step 2: alpha-D-Glucose 6-phosphate <=> D-Fructose 6-phosphate. Reaction R13199. No gene is listed for this step.
Step 3: D-Fructose 6-phosphate => D-Fructose 1,6-bisphosphate. ATP + D-Fructose 6-phosphate <=> ADP + D-Fructose 1,6-bisphosphate (R00756, EC 2.7.1.11). Catalysed by 6-phosphofructokinase 1: DYE49_10870; ATP-dependent phosphofructokinase / diphosphate-dependent phosphofructokinase: DYE49_08360.
Step 4: D-Fructose 1,6-bisphosphate <=> Glycerone phosphate + D-Glyceraldehyde 3-phosphate. Reaction R01068 (fba, DYE49_07485), as in step 7 of module M00003.
Step 5: Glycerone phosphate <=> D-Glyceraldehyde 3-phosphate. Reaction R01015 (DYE49_07180), as in step 6 of module M00003.
Step 6: D-Glyceraldehyde 3-phosphate <=> 3-Phospho-D-glyceroyl phosphate. Reaction R01061 or R01063. No gene is listed for this step.
Step 7: 3-Phospho-D-glyceroyl phosphate <=> 3-Phospho-D-glycerate. Reaction R01512 (DYE49_07950), as in step 4 of module M00003.
Step 8: 3-Phospho-D-glycerate <=> 2-Phospho-D-glycerate. Reaction R01518 (DYE49_03125), as in step 3 of module M00003.
Step 9: 2-Phospho-D-glycerate <=> Phosphoenolpyruvate. Reaction R00658 (DYE49_06245), as in step 2 of module M00003.
Step 10: Phosphoenolpyruvate => Pyruvate. ATP + Pyruvate <=> ADP + Phosphoenolpyruvate (R00200, EC 2.7.1.40). Catalysed by pyruvate kinase: pyk (DYE49_04415).

## Further reactions
- alpha-D-Glucose <=> beta-D-Glucose (R01602, EC 5.1.3.3). Catalysed by aldose 1-epimerase: DYE49_05095.
- beta-D-Glucose => beta-D-Glucose 6-phosphate. ATP + beta-D-Glucose <=> ADP + beta-D-Glucose 6-phosphate (R01600, EC 2.7.1.1). Catalysed by hexokinase: DYE49_06280.
- D-Fructose 6-phosphate <=> D-Fructose 1,6-bisphosphate. Diphosphate + D-Fructose 6-phosphate <=> Orthophosphate + D-Fructose 1,6-bisphosphate (R00764, EC 2.7.1.90). Catalysed by ATP-dependent phosphofructokinase / diphosphate-dependent phosphofructokinase: DYE49_08360.
- (S)-Lactate <=> Pyruvate. (S)-Lactate + NAD+ <=> Pyruvate + NADH + H+ (R00703, EC 1.1.1.27). Catalysed by L-lactate dehydrogenase: DYE49_00275, DYE49_06625.
- Ethanol <=> Acetaldehyde. Ethanol + NAD+ <=> Acetaldehyde + NADH + H+ (R00754, EC 1.1.1.1). Catalysed by acetaldehyde dehydrogenase / alcohol dehydrogenase: DYE49_02070.
- D-Glucose 1-phosphate => alpha-D-Glucose. D-Glucose 1-phosphate + H2O <=> alpha-D-Glucose + Orthophosphate (R00947, EC 3.1.3.10). Catalysed by glucose-1-phosphatase: DYE49_10435.
